Pathway: Mycolic acid biosynthesis - Halopseudomonas maritima
KEGG pathway harr00074
Organism: Halopseudomonas maritima (Prokaryotes > Bacteria > other Gammaproteobacteria > Halopseudomonas)
Genes are placed on KEGG's reference pathway by orthology. The organism may not use every step.
Class: Metabolism > Lipid metabolism

Mycolic acids are alpha-alkyl, beta-hydroxy long-chain fatty acids, which are essential components of the cell walls of mycobacteria and related bacteria such as Nocardia and Rhodococcus. The structures of mycolic acids are composed of a meromycolic chain and an alpha-branch. Functional groups and carbon chain lengths vary depending on the genus, species and strain levels of bacteria. Corynebacteria also synthesize mycolic acids, called corynomycolic acids, which are shorter and less modified than mycobacterial mycolic acids. In mycobacteria, the biosynthetic pathway starts with de novo synthesis and elongation of fatty acids by FAS I and FAS II, respectively. FAS II products undergo further elongation, desaturation and modification to produce meromycolic acids, while carboxylation of very-long-chain acyl-CoA further elongated by FAS I yields carboxyacyl-CoA (alpha-branch). Mycolic beta-ketoester formed by condensation of the activated meromycolic chain and the carboxylated acyl chain, upon reduction, leads to the mature mycolate, TMM (trehalose monomycolate). Mycolyltransferase (Ag85) then catalyzes the transfer of a mycolate from TMM to the cell wall arabinogalactan and to other TMMs to form mAGP and TDM (trehalose dimycolate), respectively.

Reactions:
* Malonyl-CoA + Acyl-carrier protein => Malonyl-[acyl-carrier protein]. Malonyl-CoA + Acyl-carrier protein <=> CoA + Malonyl-[acyl-carrier protein] (R01626, EC 2.3.1.39). Catalysed by [acyl-carrier-protein] S-malonyltransferase: fabD (HV822_16190).
* Apo-[acyl-carrier protein] => Acyl-carrier protein. CoA + Apo-[acyl-carrier protein] <=> Adenosine 3',5'-bisphosphate + Acyl-carrier protein (R01625, EC 2.7.8.7). Catalysed by holo-[acyl-carrier protein] synthase: acpS (HV822_13355).

Other genes on the map:
* acpP (HV822_16200): acyl carrier protein [K02078]
